# Protein homeostasis > autophagy > phagophore expansion > ATG8-binding cargo receptor activities > cargo receptor protein (PUX7/8/9/13)

Organism: Magnolia biondii
Source: MapMan bin assignment (PLAZA 5.0)

Genes assigned to this bin (4):
- MBI04_g00304_MAGBIO
- MBI06_g25394_MAGBIO
- MBI12_g20130_MAGBIO
- MBI12_g29747_MAGBIO

Identifier: 19.3.3.1.4
Parent bin: Protein homeostasis > autophagy > phagophore expansion > ATG8-binding cargo receptor activities
